A KEGG organism pathway
Organism: Pelodictyon luteolum (Prokaryotes > Bacteria > Chlorobiota > Pelodictyon)
Projected from a reference pathway through KEGG orthologs, so not all of it need apply to this organism.

[Reaction sequence 1]
(1) Acetyl-[acyl-carrier protein] + Malonyl-[acyl-carrier protein] => Acetoacetyl-[acp]. Acetyl-[acyl-carrier protein] + Malonyl-[acyl-carrier protein] <=> Acetoacetyl-[acp] + CO2 + Acyl-carrier protein (R04355, EC 2.3.1.179). Catalysed by 3-oxoacyl-[acyl-carrier-protein] synthase II: Plut_0129.
(2) Acetoacetyl-[acp] <=> (3R)-3-Hydroxybutanoyl-[acyl-carrier protein]. (3R)-3-Hydroxybutanoyl-[acyl-carrier protein] + NADP+ <=> Acetoacetyl-[acp] + NADPH + H+ (R04533, EC 1.1.1.100). Catalysed by 3-oxoacyl-[acyl-carrier protein] reductase: Plut_0131.
(3) (3R)-3-Hydroxybutanoyl-[acyl-carrier protein] <=> But-2-enoyl-[acyl-carrier protein]. (3R)-3-Hydroxybutanoyl-[acyl-carrier protein] <=> But-2-enoyl-[acyl-carrier protein] + H2O (R04428, EC 4.2.1.59). Catalysed by UDP-3-O-[3-hydroxymyristoyl] N-acetylglucosamine deacetylase / 3-hydroxyacyl-[acyl-carrier-protein] dehydratase: Plut_1640.
(4) But-2-enoyl-[acyl-carrier protein] <=> Butyryl-[acp]. Butyryl-[acp] + NAD+ <=> But-2-enoyl-[acyl-carrier protein] + NADH + H+ (R04429, EC 1.3.1.9). Catalysed by enoyl-[acyl-carrier protein] reductase I: Plut_0458. Alternatively: Butyryl-[acp] + NADP+ <=> But-2-enoyl-[acyl-carrier protein] + NADPH + H+ (R04430, EC 1.3.1.10). Catalysed by enoyl-[acyl-carrier protein] reductase I: Plut_0458.
(5) Butyryl-[acp] + Malonyl-[acyl-carrier protein] => 3-Oxohexanoyl-[acp]. Butyryl-[acp] + Malonyl-[acyl-carrier protein] <=> 3-Oxohexanoyl-[acp] + CO2 + Acyl-carrier protein (R04952, EC 2.3.1.179). Catalysed by 3-oxoacyl-[acyl-carrier-protein] synthase II: Plut_0129.
(6) 3-Oxohexanoyl-[acp] <=> (3R)-3-Hydroxyhexanoyl-[acyl-carrier protein]. (3R)-3-Hydroxyhexanoyl-[acyl-carrier protein] + NADP+ <=> 3-Oxohexanoyl-[acp] + NADPH + H+ (R04953, EC 1.1.1.100). Catalysed by 3-oxoacyl-[acyl-carrier protein] reductase: Plut_0131.
(7) (3R)-3-Hydroxyhexanoyl-[acyl-carrier protein] <=> trans-Hex-2-enoyl-[acp]. (3R)-3-Hydroxyhexanoyl-[acyl-carrier protein] <=> trans-Hex-2-enoyl-[acp] + H2O (R04954, EC 4.2.1.59). Catalysed by UDP-3-O-[3-hydroxymyristoyl] N-acetylglucosamine deacetylase / 3-hydroxyacyl-[acyl-carrier-protein] dehydratase: Plut_1640.
(8) trans-Hex-2-enoyl-[acp] <=> Hexanoyl-[acp]. Hexanoyl-[acp] + NAD+ <=> trans-Hex-2-enoyl-[acp] + NADH + H+ (R04955, EC 1.3.1.9). Catalysed by enoyl-[acyl-carrier protein] reductase I: Plut_0458. Alternatively: Hexanoyl-[acp] + NADP+ <=> trans-Hex-2-enoyl-[acp] + NADPH + H+ (R04956, EC 1.3.1.10). Catalysed by enoyl-[acyl-carrier protein] reductase I: Plut_0458.
(9) Hexanoyl-[acp] + Malonyl-[acyl-carrier protein] => 3-Oxooctanoyl-[acp]. Hexanoyl-[acp] + Malonyl-[acyl-carrier protein] <=> 3-Oxooctanoyl-[acp] + CO2 + Acyl-carrier protein (R04957, EC 2.3.1.179). Catalysed by 3-oxoacyl-[acyl-carrier-protein] synthase II: Plut_0129.
(10) 3-Oxooctanoyl-[acp] <=> (3R)-3-Hydroxyoctanoyl-[acyl-carrier protein]. (3R)-3-Hydroxyoctanoyl-[acyl-carrier protein] + NADP+ <=> 3-Oxooctanoyl-[acp] + NADPH + H+ (R04536, EC 1.1.1.100). Catalysed by 3-oxoacyl-[acyl-carrier protein] reductase: Plut_0131.
(11) (3R)-3-Hydroxyoctanoyl-[acyl-carrier protein] <=> trans-Oct-2-enoyl-[acp]. (3R)-3-Hydroxyoctanoyl-[acyl-carrier protein] <=> trans-Oct-2-enoyl-[acp] + H2O (R04537, EC 4.2.1.59). Catalysed by UDP-3-O-[3-hydroxymyristoyl] N-acetylglucosamine deacetylase / 3-hydroxyacyl-[acyl-carrier-protein] dehydratase: Plut_1640.
(12) trans-Oct-2-enoyl-[acp] <=> Octanoyl-[acp]. Octanoyl-[acp] + NAD+ <=> trans-Oct-2-enoyl-[acp] + NADH + H+ (R04958, EC 1.3.1.9). Catalysed by enoyl-[acyl-carrier protein] reductase I: Plut_0458. Alternatively: Octanoyl-[acp] + NADP+ <=> trans-Oct-2-enoyl-[acp] + NADPH + H+ (R04959, EC 1.3.1.10). Catalysed by enoyl-[acyl-carrier protein] reductase I: Plut_0458.
(13) Octanoyl-[acp] + Malonyl-[acyl-carrier protein] => 3-Oxodecanoyl-[acp]. Octanoyl-[acp] + Malonyl-[acyl-carrier protein] <=> 3-Oxodecanoyl-[acp] + CO2 + Acyl-carrier protein (R04960, EC 2.3.1.179). Catalysed by 3-oxoacyl-[acyl-carrier-protein] synthase II: Plut_0129.
(14) 3-Oxodecanoyl-[acp] <=> (3R)-3-Hydroxydecanoyl-[acyl-carrier protein]. (3R)-3-Hydroxydecanoyl-[acyl-carrier protein] + NADP+ <=> 3-Oxodecanoyl-[acp] + NADPH (R04534, EC 1.1.1.100). Catalysed by 3-oxoacyl-[acyl-carrier protein] reductase: Plut_0131.
(15) (3R)-3-Hydroxydecanoyl-[acyl-carrier protein] <=> trans-Dec-2-enoyl-[acp]. (3R)-3-Hydroxydecanoyl-[acyl-carrier protein] <=> trans-Dec-2-enoyl-[acp] + H2O (R04535, EC 4.2.1.59). Catalysed by UDP-3-O-[3-hydroxymyristoyl] N-acetylglucosamine deacetylase / 3-hydroxyacyl-[acyl-carrier-protein] dehydratase: Plut_1640.
(16) trans-Dec-2-enoyl-[acp] <=> Decanoyl-[acp]. Decanoyl-[acp] + NAD+ <=> trans-Dec-2-enoyl-[acp] + NADH + H+ (R04961, EC 1.3.1.9). Catalysed by enoyl-[acyl-carrier protein] reductase I: Plut_0458. Alternatively: Decanoyl-[acp] + NADP+ <=> trans-Dec-2-enoyl-[acp] + NADPH + H+ (R04962, EC 1.3.1.10). Catalysed by enoyl-[acyl-carrier protein] reductase I: Plut_0458.
(17) Decanoyl-[acp] + Malonyl-[acyl-carrier protein] => 3-Oxododecanoyl-[acp]. Decanoyl-[acp] + Malonyl-[acyl-carrier protein] <=> 3-Oxododecanoyl-[acp] + CO2 + Acyl-carrier protein (R04963, EC 2.3.1.179). Catalysed by 3-oxoacyl-[acyl-carrier-protein] synthase II: Plut_0129.
(18) 3-Oxododecanoyl-[acp] <=> (3R)-3-Hydroxydodecanoyl-[acyl-carrier protein]. (3R)-3-Hydroxydodecanoyl-[acyl-carrier protein] + NADP+ <=> 3-Oxododecanoyl-[acp] + NADPH + H+ (R04964, EC 1.1.1.100). Catalysed by 3-oxoacyl-[acyl-carrier protein] reductase: Plut_0131.
(19) (3R)-3-Hydroxydodecanoyl-[acyl-carrier protein] <=> trans-Dodec-2-enoyl-[acp]. (3R)-3-Hydroxydodecanoyl-[acyl-carrier protein] <=> trans-Dodec-2-enoyl-[acp] + H2O (R04965, EC 4.2.1.59). Catalysed by UDP-3-O-[3-hydroxymyristoyl] N-acetylglucosamine deacetylase / 3-hydroxyacyl-[acyl-carrier-protein] dehydratase: Plut_1640.
(20) trans-Dodec-2-enoyl-[acp] <=> Dodecanoyl-[acyl-carrier protein]. Dodecanoyl-[acyl-carrier protein] + NAD+ <=> trans-Dodec-2-enoyl-[acp] + NADH + H+ (R04724, EC 1.3.1.9). Catalysed by enoyl-[acyl-carrier protein] reductase I: Plut_0458. Alternatively: Dodecanoyl-[acyl-carrier protein] + NADP+ <=> trans-Dodec-2-enoyl-[acp] + NADPH + H+ (R04725, EC 1.3.1.10). Catalysed by enoyl-[acyl-carrier protein] reductase I: Plut_0458.
(21) Dodecanoyl-[acyl-carrier protein] + Malonyl-[acyl-carrier protein] => 3-Oxotetradecanoyl-[acp]. Dodecanoyl-[acyl-carrier protein] + Malonyl-[acyl-carrier protein] <=> 3-Oxotetradecanoyl-[acp] + CO2 + Acyl-carrier protein (R04726, EC 2.3.1.179). Catalysed by 3-oxoacyl-[acyl-carrier-protein] synthase II: Plut_0129.
(22) 3-Oxotetradecanoyl-[acp] <=> (3R)-3-Hydroxytetradecanoyl-[acyl-carrier protein]. (3R)-3-Hydroxytetradecanoyl-[acyl-carrier protein] + NADP+ <=> 3-Oxotetradecanoyl-[acp] + NADPH + H+ (R04566, EC 1.1.1.100). Catalysed by 3-oxoacyl-[acyl-carrier protein] reductase: Plut_0131.
(23) (3R)-3-Hydroxytetradecanoyl-[acyl-carrier protein] <=> trans-Tetradec-2-enoyl-[acp]. (3R)-3-Hydroxytetradecanoyl-[acyl-carrier protein] <=> trans-Tetradec-2-enoyl-[acp] + H2O (R04568, EC 4.2.1.59). Catalysed by UDP-3-O-[3-hydroxymyristoyl] N-acetylglucosamine deacetylase / 3-hydroxyacyl-[acyl-carrier-protein] dehydratase: Plut_1640.
(24) trans-Tetradec-2-enoyl-[acp] <=> Tetradecanoyl-[acp]. Tetradecanoyl-[acp] + NAD+ <=> trans-Tetradec-2-enoyl-[acp] + NADH + H+ (R04966, EC 1.3.1.9). Catalysed by enoyl-[acyl-carrier protein] reductase I: Plut_0458. Alternatively: Tetradecanoyl-[acp] + NADP+ <=> trans-Tetradec-2-enoyl-[acp] + NADPH + H+ (R04967, EC 1.3.1.10). Catalysed by enoyl-[acyl-carrier protein] reductase I: Plut_0458.
(25) Tetradecanoyl-[acp] + Malonyl-[acyl-carrier protein] => 3-Oxohexadecanoyl-[acp]. Tetradecanoyl-[acp] + Malonyl-[acyl-carrier protein] <=> 3-Oxohexadecanoyl-[acp] + CO2 + Acyl-carrier protein (R04968, EC 2.3.1.179). Catalysed by 3-oxoacyl-[acyl-carrier-protein] synthase II: Plut_0129.
(26) 3-Oxohexadecanoyl-[acp] <=> (3R)-3-Hydroxypalmitoyl-[acyl-carrier protein]. (3R)-3-Hydroxypalmitoyl-[acyl-carrier protein] + NADP+ <=> 3-Oxohexadecanoyl-[acp] + NADPH + H+ (R04543, EC 1.1.1.100). Catalysed by 3-oxoacyl-[acyl-carrier protein] reductase: Plut_0131.
(27) (3R)-3-Hydroxypalmitoyl-[acyl-carrier protein] <=> trans-Hexadec-2-enoyl-[acp]. (3R)-3-Hydroxypalmitoyl-[acyl-carrier protein] <=> trans-Hexadec-2-enoyl-[acp] + H2O (R04544, EC 4.2.1.59). Catalysed by UDP-3-O-[3-hydroxymyristoyl] N-acetylglucosamine deacetylase / 3-hydroxyacyl-[acyl-carrier-protein] dehydratase: Plut_1640.
(28) trans-Hexadec-2-enoyl-[acp] <=> Hexadecanoyl-[acp]. Hexadecanoyl-[acp] + NAD+ <=> trans-Hexadec-2-enoyl-[acp] + NADH + H+ (R04969, EC 1.3.1.9). Catalysed by enoyl-[acyl-carrier protein] reductase I: Plut_0458. Alternatively: Hexadecanoyl-[acp] + NADP+ <=> trans-Hexadec-2-enoyl-[acp] + NADPH + H+ (R04970, EC 1.3.1.10). Catalysed by enoyl-[acyl-carrier protein] reductase I: Plut_0458.

[Reaction sequence 2 (genes listed for only part of it)]
(1) Acetyl-CoA <=> Malonyl-CoA. ATP + Acetyl-CoA + HCO3- <=> ADP + Orthophosphate + Malonyl-CoA (R00742, EC 6.4.1.2). Catalysed by acetyl-CoA carboxylase, biotin carboxylase subunit: Plut_1960; acetyl-CoA carboxylase carboxyl transferase subunit alpha: Plut_1956; acetyl-CoA carboxylase carboxyl transferase subunit beta: Plut_0363; acetyl-CoA carboxylase biotin carboxyl carrier protein: Plut_1959.
(2) Malonyl-CoA => Malonyl-[acyl-carrier protein]. Malonyl-CoA + Acyl-carrier protein <=> CoA + Malonyl-[acyl-carrier protein] (R01626, EC 2.3.1.39). Catalysed by [acyl-carrier-protein] S-malonyltransferase: Plut_0132.
(3) From the substrate of step 1: Acetyl-CoA => Acetyl-[acyl-carrier protein]. Reaction R01624. No gene is listed for this step.
(4) Acetyl-[acyl-carrier protein] + Malonyl-[acyl-carrier protein] => Acetoacetyl-[acp]. Reaction R04355 (Plut_0129), as in step 1 of reaction sequence 1.
Alternative to steps 3-4: Acetyl-CoA + Malonyl-[acyl-carrier protein] => Acetoacetyl-[acp]. Acetyl-CoA + Malonyl-[acyl-carrier protein] <=> Acetoacetyl-[acp] + CoA + CO2 (R10707, EC 2.3.1.180). Catalysed by 3-oxoacyl-[acyl-carrier-protein] synthase III: Plut_0133.

[Further reactions]
Hexadecanoic acid => Palmitoyl-CoA. ATP + Hexadecanoic acid + CoA <=> AMP + Palmitoyl-CoA + Diphosphate (R01280, EC 6.2.1.3). Catalysed by long-chain-fatty-acid---CoA ligase: Plut_0972, Plut_2064.
Acyl-[acyl-carrier protein] + Malonyl-[acyl-carrier protein] => 3-Oxoacyl-[acyl-carrier protein]. Acyl-[acyl-carrier protein] + Malonyl-[acyl-carrier protein] <=> 3-Oxoacyl-[acyl-carrier protein] + CO2 + Acyl-carrier protein (R02768, EC 2.3.1.179). Catalysed by 3-oxoacyl-[acyl-carrier-protein] synthase II: Plut_0129.
3-Oxoacyl-[acyl-carrier protein] <=> (3R)-3-Hydroxyacyl-[acyl-carrier protein]. (3R)-3-Hydroxyacyl-[acyl-carrier protein] + NADP+ <=> 3-Oxoacyl-[acyl-carrier protein] + NADPH + H+ (R02767, EC 1.1.1.100). Catalysed by 3-oxoacyl-[acyl-carrier protein] reductase: Plut_0131.
(3R)-3-Hydroxyacyl-[acyl-carrier protein] <=> trans-2,3-Dehydroacyl-[acyl-carrier protein]. (3R)-3-Hydroxyacyl-[acyl-carrier protein] <=> trans-2,3-Dehydroacyl-[acyl-carrier protein] + H2O (R10208, EC 4.2.1.59). Catalysed by UDP-3-O-[3-hydroxymyristoyl] N-acetylglucosamine deacetylase / 3-hydroxyacyl-[acyl-carrier-protein] dehydratase: Plut_1640.
trans-2,3-Dehydroacyl-[acyl-carrier protein] <=> Acyl-[acyl-carrier protein]. Acyl-[acyl-carrier protein] + NAD+ <=> trans-2,3-Dehydroacyl-[acyl-carrier protein] + NADH + H+ (R01403, EC 1.3.1.9). Catalysed by enoyl-[acyl-carrier protein] reductase I: Plut_0458.
trans-2,3-Dehydroacyl-[acyl-carrier protein] <=> Acyl-[acyl-carrier protein]. Acyl-[acyl-carrier protein] + NADP+ <=> trans-2,3-Dehydroacyl-[acyl-carrier protein] + NADPH + H+ (R01404, EC 1.3.1.10). Catalysed by enoyl-[acyl-carrier protein] reductase I: Plut_0458.
Hexadecanoyl-[acp] + Malonyl-[acyl-carrier protein] => 3-Oxostearoyl-[acp]. Hexadecanoyl-[acp] + Malonyl-[acyl-carrier protein] <=> 3-Oxostearoyl-[acp] + Acyl-carrier protein + CO2 (R07762, EC 2.3.1.179). Catalysed by 3-oxoacyl-[acyl-carrier-protein] synthase II: Plut_0129.
3-Oxostearoyl-[acp] <=> (3R)-3-Hydroxyoctadecanoyl-[acyl-carrier protein]. 3-Oxostearoyl-[acp] + NADPH + H+ <=> (3R)-3-Hydroxyoctadecanoyl-[acyl-carrier protein] + NADP+ (R07763, EC 1.1.1.100). Catalysed by 3-oxoacyl-[acyl-carrier protein] reductase: Plut_0131.
(2E)-Octadecenoyl-[acp] <=> Octadecanoyl-[acyl-carrier protein]. (2E)-Octadecenoyl-[acp] + NADH + H+ <=> Octadecanoyl-[acyl-carrier protein] + NAD+ (R07765, EC 1.3.1.9). Catalysed by enoyl-[acyl-carrier protein] reductase I: Plut_0458.
Long-chain fatty acid => Long-chain acyl-CoA. ATP + Long-chain fatty acid + CoA <=> AMP + Diphosphate + Long-chain acyl-CoA (R00390, EC 6.2.1.3). Catalysed by long-chain-fatty-acid---CoA ligase: Plut_0972, Plut_2064.

[Other genes on the map]
Plut_0130: Acyl carrier protein (ACP) [K02078]

Name of this pathway: Fatty acid biosynthesis - Pelodictyon luteolum
KEGG pathway plt00061
Class: Metabolism > Lipid metabolism

[Modules complete in this genome]
beta-Oxidation, acyl-CoA synthesis (M00086)
Fatty acid biosynthesis, initiation (M00082)
Fatty acid biosynthesis, elongation (M00083)
